ecModel_batch_curated (Yeast-Species-GEMs, ec_Schizosaccharomyces_pombe_GEM): Biosynthesis of antibiotics (part 2 of 3)
Organism: Schizosaccharomyces pombe
459 reactions and 165 genes.

171. glucose-6-phosphate isomerase (No1) (r_0467No1)
   D-glucose 6-phosphate + 2.7778e-07 prot_P78917 => D-fructose 6-phosphate  (cytoplasm)
   Genes: G6PI_SCHPO

172. mannose-6-phosphate isomerase (reversible) (No1) (r_0723_REVNo1)
   D-fructose 6-phosphate + 1.9701e-06 prot_O43014 => D-mannose 6-phosphate  (cytoplasm)
   Genes: MPI_SCHPO

173. mannose-6-phosphate isomerase (No1) (r_0723No1)
   D-mannose 6-phosphate + 1.3889e-05 prot_O43014 => D-fructose 6-phosphate  (cytoplasm)
   Genes: MPI_SCHPO

174. transaldolase (reversible) (No1) (r_1048_REVNo1)
   D-erythrose 4-phosphate + D-fructose 6-phosphate + 1.213e-05 prot_O42700 => glyceraldehyde 3-phosphate + sedoheptulose 7-phosphate  (cytoplasm)
   Genes: TAL1_SCHPO

175. fructose-bisphosphate aldolase (reversible) (No1) (r_0450_REVNo1)
   dihydroxyacetone phosphate + glyceraldehyde 3-phosphate + 0.13889 prot_P36580 => D-fructose 1,6-bisphosphate  (cytoplasm)
   Genes: ALF_SCHPO

176. fructose-bisphosphate aldolase (No1) (r_0450No1)
   D-fructose 1,6-bisphosphate + 4.3066e-06 prot_P36580 => dihydroxyacetone phosphate + glyceraldehyde 3-phosphate  (cytoplasm)
   Genes: ALF_SCHPO

177. triose-phosphate isomerase (No1) (r_1054No1)
   dihydroxyacetone phosphate + 5.5556e-07 prot_P07669 => glyceraldehyde 3-phosphate  (cytoplasm)
   Genes: TPIS_SCHPO

178. transketolase 1 (reversible) (No1) (r_1049_REVNo1)
   glyceraldehyde 3-phosphate + sedoheptulose 7-phosphate + 2.851e-06 prot_Q9URM2 => D-xylulose 5-phosphate + ribose-5-phosphate  (cytoplasm)
   Genes: TKT_SCHPO

179. transketolase 1 (No1) (r_1049No1)
   D-xylulose 5-phosphate + ribose-5-phosphate + 2.851e-06 prot_Q9URM2 => glyceraldehyde 3-phosphate + sedoheptulose 7-phosphate  (cytoplasm)
   Genes: TKT_SCHPO

180. transketolase 2 (reversible) (No1) (r_1050_REVNo1)
   D-fructose 6-phosphate + glyceraldehyde 3-phosphate + 2.851e-06 prot_Q9URM2 => D-erythrose 4-phosphate + D-xylulose 5-phosphate  (cytoplasm)
   Genes: TKT_SCHPO

181. sedoheptulose 1,7-bisphosphate D-glyceraldehyde-3-phosphate-lyase (reversible) (No1) (r_0990_REVNo1)
   D-erythrose 4-phosphate + dihydroxyacetone phosphate + 0.13889 prot_P36580 => sedoheptulose 1,7-bisphosphate  (cytoplasm)
   Genes: ALF_SCHPO

182. sedoheptulose 1,7-bisphosphate D-glyceraldehyde-3-phosphate-lyase (No1) (r_0990No1)
   sedoheptulose 1,7-bisphosphate + 0.092593 prot_P36580 => D-erythrose 4-phosphate + dihydroxyacetone phosphate  (cytoplasm)
   Genes: ALF_SCHPO

183. D-fructose 1-phosphate D-glyceraldehyde-3-phosphate-lyase (reversible) (No1) (r_0322_REVNo1)
   D-glyceraldehyde + dihydroxyacetone phosphate + 0.13889 prot_P36580 => D-fructose 1-phosphate  (cytoplasm)
   Genes: ALF_SCHPO

184. D-fructose 1-phosphate D-glyceraldehyde-3-phosphate-lyase (No1) (r_0322No1)
   D-fructose 1-phosphate + 4.5687e-05 prot_P36580 => D-glyceraldehyde + dihydroxyacetone phosphate  (cytoplasm)
   Genes: ALF_SCHPO

185. ribulose 5-phosphate 3-epimerase (reversible) (No1) (r_0984_REVNo1)
   D-xylulose 5-phosphate + 2.1368e-07 prot_O14105 => D-ribulose 5-phosphate  (cytoplasm)
   Genes: RPE_SCHPO

186. ribulose 5-phosphate 3-epimerase (No1) (r_0984No1)
   D-ribulose 5-phosphate + 2.1368e-07 prot_O14105 => D-xylulose 5-phosphate  (cytoplasm)
   Genes: RPE_SCHPO

187. triose-phosphate isomerase (reversible) (No1) (r_1054_REVNo1)
   glyceraldehyde 3-phosphate + 1.6633e-08 prot_P07669 => dihydroxyacetone phosphate  (cytoplasm)
   Genes: TPIS_SCHPO

188. phosphofructokinase (s7p) (No1) (r_0887No1)
   ATP + sedoheptulose 7-phosphate + 7.7809e-07 prot_O42938 => ADP + H+ + sedoheptulose 1,7-bisphosphate  (cytoplasm)
   Genes: PFKA_SCHPO

189. phosphopentomutase (reversible) (arm) (arm_r_0907_REV)
   ribose-5-phosphate => pmet_r_0907_REV  (cytoplasm)
   Genes: PGM_SCHPO or PGM3_SCHPO

190. phosphopentomutase (reversible) (No1) (r_0907_REVNo1)
   0.00037538 prot_O74374 + pmet_r_0907_REV => alpha-D-ribose 1-phosphate(2-)  (cytoplasm)
   Genes: PGM_SCHPO

191. phosphopentomutase (arm) (arm_r_0907)
   alpha-D-ribose 1-phosphate(2-) => pmet_r_0907  (cytoplasm)
   Genes: PGM_SCHPO or PGM3_SCHPO

192. phosphopentomutase (No1) (r_0907No1)
   0.00037538 prot_O74374 + pmet_r_0907 => ribose-5-phosphate  (cytoplasm)
   Genes: PGM_SCHPO

193. ribose-5-phosphate isomerase (reversible) (No1) (r_0982_REVNo1)
   ribose-5-phosphate + 8.0749e-08 prot_Q9UTL3 => D-ribulose 5-phosphate  (cytoplasm)
   Genes: RPIA_SCHPO

194. phosphopentomutase (No2) (r_0907No2)
   pmet_r_0907 + 1.6057e-06 prot_O74478 => ribose-5-phosphate  (cytoplasm)
   Genes: PGM3_SCHPO

195. phosphopentomutase (reversible) (No2) (r_0907_REVNo2)
   1.6057e-06 prot_O74478 + pmet_r_0907_REV => alpha-D-ribose 1-phosphate(2-)  (cytoplasm)
   Genes: PGM3_SCHPO

196. phosphomannomutase (reversible) (No1) (r_0902_REVNo1)
   D-mannose 6-phosphate + 2.775e-05 prot_Q9UTJ2 => D-mannose 1-phosphate  (cytoplasm)
   Genes: PMM_SCHPO

197. phosphomannomutase (No1) (r_0902No1)
   D-mannose 1-phosphate + 6.3131e-05 prot_Q9UTJ2 => D-mannose 6-phosphate  (cytoplasm)
   Genes: PMM_SCHPO

198. phosphoglucomutase (No1) (r_0888No1)
   D-glucose 6-phosphate + 0.00037538 prot_O74374 => D-glucose 1-phosphate  (cytoplasm)
   Genes: PGM_SCHPO

199. UTP-glucose-1-phosphate uridylyltransferase (arm) (arm_r_1084)
   D-glucose 1-phosphate + H+ + UTP => pmet_r_1084  (cytoplasm)
   Genes: UGPA1_SCHPO or UGPA2_SCHPO

200. UTP-glucose-1-phosphate uridylyltransferase (No1) (r_1084No1)
   pmet_r_1084 + 6.9444e-06 prot_P78811 => diphosphate + UDP-D-glucose  (cytoplasm)
   Genes: UGPA1_SCHPO

201. UDPglucose 4-epimerase (arm) (arm_r_1070)
   UDP-D-glucose => pmet_r_1070  (cytoplasm)
   Genes: UGE1_SCHPO or GAL10_SCHPO

202. UDPglucose 4-epimerase (No1) (r_1070No1)
   pmet_r_1070 + 9.5129e-07 prot_Q9Y7X5 => UDP-D-galactose  (cytoplasm)
   Genes: UGE1_SCHPO

203. UDPglucose 4-epimerase (reversible) (arm) (arm_r_1070_REV)
   UDP-D-galactose => pmet_r_1070_REV  (cytoplasm)
   Genes: UGE1_SCHPO or GAL10_SCHPO

204. UDPglucose 4-epimerase (reversible) (No1) (r_1070_REVNo1)
   9.5129e-07 prot_Q9Y7X5 + pmet_r_1070_REV => UDP-D-glucose  (cytoplasm)
   Genes: UGE1_SCHPO

205. UTP-glucose-1-phosphate uridylyltransferase (reversible) (arm) (arm_r_1084_REV)
   diphosphate + UDP-D-glucose => pmet_r_1084_REV  (cytoplasm)
   Genes: UGPA1_SCHPO or UGPA2_SCHPO

206. UTP-glucose-1-phosphate uridylyltransferase (reversible) (No1) (r_1084_REVNo1)
   4.3745e-05 prot_P78811 + pmet_r_1084_REV => D-glucose 1-phosphate + H+ + UTP  (cytoplasm)
   Genes: UGPA1_SCHPO

207. phosphoglucomutase (reversible) (No1) (r_0888_REVNo1)
   D-glucose 1-phosphate + 0.00037538 prot_O74374 => D-glucose 6-phosphate  (cytoplasm)
   Genes: PGM_SCHPO

208. mevalonate kinase (UTP) (No1) (r_0738No1)
   (R)-mevalonate + UTP + 1.2684e-05 prot_Q09780 => (R)-5-phosphomevalonic acid + H+ + UDP  (cytoplasm)
   Genes: KIME_SCHPO

209. UDP-N-acetylglucosamine diphosphorylase (No1) (r_1069No1)
   H+ + N-acetyl-alpha-D-glucosamine 1-phosphate + UTP + 7.8691e-05 prot_O94617 => diphosphate + UDP-N-acetyl-alpha-D-glucosamine  (cytoplasm)
   Genes: UAP1_SCHPO

210. UDP-N-acetylglucosamine diphosphorylase (reversible) (No1) (r_1069_REVNo1)
   diphosphate + UDP-N-acetyl-alpha-D-glucosamine + 3.3069e-05 prot_O94617 => H+ + N-acetyl-alpha-D-glucosamine 1-phosphate + UTP  (cytoplasm)
   Genes: UAP1_SCHPO

211. phosphoacetylglucosamine mutase (reversible) (arm) (arm_r_0882_REV)
   N-acetyl-alpha-D-glucosamine 1-phosphate => pmet_r_0882_REV  (cytoplasm)
   Genes: AGM2_SCHPO or AGM1_SCHPO

212. phosphoacetylglucosamine mutase (reversible) (No1) (r_0882_REVNo1)
   9.4482e-05 prot_Q09770 + pmet_r_0882_REV => N-acetyl-D-glucosamine 6-phosphate  (cytoplasm)
   Genes: AGM2_SCHPO

213. phosphoacetylglucosamine mutase (arm) (arm_r_0882)
   N-acetyl-D-glucosamine 6-phosphate => pmet_r_0882  (cytoplasm)
   Genes: AGM2_SCHPO or AGM1_SCHPO

214. phosphoacetylglucosamine mutase (No1) (r_0882No1)
   pmet_r_0882 + 9.4482e-05 prot_Q09770 => N-acetyl-alpha-D-glucosamine 1-phosphate  (cytoplasm)
   Genes: AGM2_SCHPO

215. phosphoacetylglucosamine mutase (No2) (r_0882No2)
   pmet_r_0882 + 9.4482e-05 prot_Q09687 => N-acetyl-alpha-D-glucosamine 1-phosphate  (cytoplasm)
   Genes: AGM1_SCHPO

216. phosphoacetylglucosamine mutase (reversible) (No2) (r_0882_REVNo2)
   9.4482e-05 prot_Q09687 + pmet_r_0882_REV => N-acetyl-D-glucosamine 6-phosphate  (cytoplasm)
   Genes: AGM1_SCHPO

217. UTP-glucose-1-phosphate uridylyltransferase (reversible) (No2) (r_1084_REVNo2)
   4.3745e-05 prot_O59819 + pmet_r_1084_REV => D-glucose 1-phosphate + H+ + UTP  (cytoplasm)
   Genes: UGPA2_SCHPO

218. UDPglucose 4-epimerase (reversible) (No2) (r_1070_REVNo2)
   1.0684e-07 prot_Q9HDU3 + pmet_r_1070_REV => UDP-D-glucose  (cytoplasm)
   Genes: GAL10_SCHPO

219. UDPglucose 4-epimerase (No2) (r_1070No2)
   pmet_r_1070 + 1.0684e-07 prot_Q9HDU3 => UDP-D-galactose  (cytoplasm)
   Genes: GAL10_SCHPO

220. UTP-glucose-1-phosphate uridylyltransferase (No2) (r_1084No2)
   pmet_r_1084 + 6.9444e-06 prot_O59819 => diphosphate + UDP-D-glucose  (cytoplasm)
   Genes: UGPA2_SCHPO

221. phosphoglycerate mutase (reversible) (No2) (r_0893_REVNo2)
   3.3875e-06 prot_P36623 + pmet_r_0893_REV => 3-phosphonato-D-glycerate(3-)  (cytoplasm)
   Genes: PMGY_SCHPO

222. enolase (reversible) (No2) (r_0366_REVNo2)
   8.1531e-06 prot_P40370 + pmet_r_0366_REV => 2-phospho-D-glyceric acid  (cytoplasm)
   Genes: ENO11_SCHPO

223. enolase (No2) (r_0366No2)
   pmet_r_0366 + 1.2077e-06 prot_P40370 => H2O + phosphoenolpyruvate  (cytoplasm)
   Genes: ENO11_SCHPO

224. phosphoglycerate mutase (No2) (r_0893No2)
   3.3875e-06 prot_P36623 + pmet_r_0893 => 2-phospho-D-glyceric acid  (cytoplasm)
   Genes: PMGY_SCHPO

225. phosphoribosylaminoimidazolecarboxamide formyltransferase (reversible) (No1) (r_0912_REVNo1)
   phosphoribosyl-formamido-carboxamide + THF + 3.23e-05 prot_O74928 => 10-formyl-THF + AICAR  (cytoplasm)
   Genes: PUR9_SCHPO

226. phosphoribosylaminoimidazolecarboxamide formyltransferase (No1) (r_0912No1)
   10-formyl-THF + AICAR + 3.23e-05 prot_O74928 => phosphoribosyl-formamido-carboxamide + THF  (cytoplasm)
   Genes: PUR9_SCHPO

227. inosine monophosphate cyclohydrolase (No1) (r_0570No1)
   phosphoribosyl-formamido-carboxamide + 3.23e-05 prot_O74928 => H2O + IMP  (cytoplasm)
   Genes: PUR9_SCHPO

228. inosine monophosphate cyclohydrolase (reversible) (No1) (r_0570_REVNo1)
   H2O + IMP + 3.23e-05 prot_O74928 => phosphoribosyl-formamido-carboxamide  (cytoplasm)
   Genes: PUR9_SCHPO

229. glycine hydroxymethyltransferase (reversible) (No2) (r_0502_REVNo2)
   1.7581e-05 prot_Q10104 + pmet_r_0502_REV => L-serine + THF  (cytoplasm)
   Genes: GLYM_SCHPO

230. glycine hydroxymethyltransferase (No2) (r_0502No2)
   pmet_r_0502 + 1.8519e-05 prot_Q10104 => 5,10-methylenetetrahydrofolate + H2O + L-glycine  (cytoplasm)
   Genes: GLYM_SCHPO

231. phosphoribosylpyrophosphate synthetase (No2) (r_0916No2)
   pmet_r_0916 + 8.9318e-07 prot_O94413 + 8.9318e-07 prot_P87171 => AMP + H+ + PRPP  (cytoplasm)
   Genes: KPR2_SCHPO and KPR5_SCHPO

232. phosphoribosyl amino imidazolesuccinocarbozamide synthetase (No1) (r_0908No1)
   ATP + L-aspartate + phosphoribosyl-carboxy-aminoimidazole + 3.5879e-06 prot_Q9UUB4 => 5'-phosphoribosyl-4-(N-succinocarboxamide)-5-aminoimidazole + ADP + H+ + phosphate  (cytoplasm)
   Genes: PUR7_SCHPO

233. adenylosuccinate lyase (AICAR) (No1) (r_0151No1)
   5'-phosphoribosyl-4-(N-succinocarboxamide)-5-aminoimidazole + 0.00015964 prot_O60105 => AICAR + fumarate  (cytoplasm)
   Genes: PUR8_SCHPO

234. argininosuccinate lyase (reversible) (No2) (r_0207_REVNo2)
   1.1111e-07 prot_P50514 + pmet_r_0207_REV => (N(omega)-L-arginino)succinic acid  (cytoplasm)
   Genes: ARLZ_SCHPO

235. argininosuccinate lyase (reversible) (No3) (r_0207_REVNo3)
   1.1111e-07 prot_P40369 + pmet_r_0207_REV => (N(omega)-L-arginino)succinic acid  (cytoplasm)
   Genes: ARLY_SCHPO

236. arginase (No1) (r_0206No1)
   H2O + L-arginine + 5.1728e-07 prot_Q10066 => ornithine + urea  (cytoplasm)
   Genes: ARGI2_SCHPO

237. ornithine carbamoyltransferase (No1) (r_0816No1)
   carbamoyl phosphate + ornithine + 1.4854e-06 prot_P31317 => H+ + L-citrulline + phosphate  (cytoplasm)
   Genes: OTC_SCHPO

238. ornithine decarboxylase (No1) (r_0817No1)
   H+ + ornithine + 6.6138e-05 prot_Q9UQW9 => CO2 + putrescine  (cytoplasm)
   Genes: DCOR_SCHPO

239. argininosuccinate lyase (No2) (r_0207No2)
   pmet_r_0207 + 1.1111e-07 prot_P50514 => fumarate + L-arginine  (cytoplasm)
   Genes: ARLZ_SCHPO

240. argininosuccinate lyase (No3) (r_0207No3)
   pmet_r_0207 + 1.1111e-07 prot_P40369 => fumarate + L-arginine  (cytoplasm)
   Genes: ARLY_SCHPO

241. aspartate transaminase (reversible) (No2) (r_0216_REVNo2)
   4.8393e-07 prot_O94320 + pmet_r_0216_REV => 2-oxoglutarate + L-aspartate  (cytoplasm)
   Genes: AATM_SCHPO

242. 2-aminoadipate transaminase (reversible) (No2) (r_0018_REVNo2)
   1.0823e-05 prot_O94570 + pmet_r_0018_REV => 2-oxoadipic acid + L-glutamate  (cytoplasm)
   Genes: AATR2_SCHPO

243. 2-aminoadipate transaminase (reversible) (No3) (r_0018_REVNo3)
   1.0823e-05 prot_Q9Y7S6 + pmet_r_0018_REV => 2-oxoadipic acid + L-glutamate  (cytoplasm)
   Genes: AATR3_SCHPO

244. 2-aminoadipate transaminase (reversible) (No4) (r_0018_REVNo4)
   1.0823e-05 prot_O14192 + pmet_r_0018_REV => 2-oxoadipic acid + L-glutamate  (cytoplasm)
   Genes: AATR1_SCHPO

245. tyrosine transaminase (No2) (r_1063No2)
   1.0823e-05 prot_Q9Y7S6 + pmet_r_1063 => 2-oxoglutarate + L-tyrosine  (cytoplasm)
   Genes: AATR3_SCHPO

246. tyrosine transaminase (No3) (r_1063No3)
   1.0823e-05 prot_O14192 + pmet_r_1063 => 2-oxoglutarate + L-tyrosine  (cytoplasm)
   Genes: AATR1_SCHPO

247. tryptophan transaminase (No2) (r_1056No2)
   1.0823e-05 prot_Q9Y7S6 + pmet_r_1056 => indole-3-pyruvate + L-glutamate  (cytoplasm)
   Genes: AATR3_SCHPO

248. tryptophan transaminase (No3) (r_1056No3)
   1.0823e-05 prot_O14192 + pmet_r_1056 => indole-3-pyruvate + L-glutamate  (cytoplasm)
   Genes: AATR1_SCHPO

249. phenylalanine transaminase (reversible) (No2) (r_0851_REVNo2)
   1.0823e-05 prot_Q9Y7S6 + pmet_r_0851_REV => 2-oxoglutarate + L-phenylalanine  (cytoplasm)
   Genes: AATR3_SCHPO

250. phenylalanine transaminase (reversible) (No3) (r_0851_REVNo3)
   1.0823e-05 prot_O14192 + pmet_r_0851_REV => 2-oxoglutarate + L-phenylalanine  (cytoplasm)
   Genes: AATR1_SCHPO

251. phenylalanine transaminase (No2) (r_0851No2)
   1.0823e-05 prot_Q9Y7S6 + pmet_r_0851 => keto-phenylpyruvate + L-glutamate  (cytoplasm)
   Genes: AATR3_SCHPO

252. phenylalanine transaminase (No3) (r_0851No3)
   1.0823e-05 prot_O14192 + pmet_r_0851 => keto-phenylpyruvate + L-glutamate  (cytoplasm)
   Genes: AATR1_SCHPO

253. phosphoserine phosphatase (L-serine) (No1) (r_0917No1)
   3-phospho-serine + H2O + 3.4549e-07 prot_O74382 => L-serine + phosphate  (cytoplasm)
   Genes: SERB_SCHPO

254. S-adenosyl-methionine delta-24-sterol-c-methyltransferase (No1) (r_0986No1)
   S-adenosyl-L-methionine + zymosterol + 3.9683e-05 prot_O14321 => fecosterol + H+ + S-adenosyl-L-homocysteine  (cytoplasm)
   Genes: ERG6_SCHPO

255. C-8 sterol isomerase (No1) (r_0243No1)
   fecosterol + 3.3875e-06 prot_P87113 => episterol  (cytoplasm)
   Genes: ERG2_SCHPO

256. C-5 sterol desaturase (No1) (r_0242No1)
   episterol + H+ + NADPH + oxygen + 0.00034 prot_O94457 => ergosta-5,7,24(28)-trien-3beta-ol + 2 H2O + NADP(+)  (cytoplasm)
   Genes: ERG31_SCHPO

257. C-22 sterol desaturase (NADP) (No1) (r_0233No1)
   ergosta-5,7,24(28)-trien-3beta-ol + H+ + NADPH + oxygen + 0.00022222 prot_O13820 => ergosta-5,7,22,24(28)-tetraen-3beta-ol + 2 H2O + NADP(+)  (cytoplasm)
   Genes: ERG5_SCHPO

258. isopentenyl-diphosphate D-isomerase (No1) (r_0667No1)
   isopentenyl diphosphate + 1.4543e-06 prot_Q10132 => prenyl diphosphate(3-)  (cytoplasm)
   Genes: IDI1_SCHPO

259. isopentenyl-diphosphate D-isomerase (reversible) (No1) (r_0667_REVNo1)
   prenyl diphosphate(3-) + 1.4543e-06 prot_Q10132 => isopentenyl diphosphate  (cytoplasm)
   Genes: IDI1_SCHPO

260. mevalonate kinase (ctp) (No1) (r_0736No1)
   (R)-mevalonate + CTP + 1.2684e-05 prot_Q09780 => (R)-5-phosphomevalonic acid + CDP + H+  (cytoplasm)
   Genes: KIME_SCHPO

261. nucleoside diphosphate kinase (No1) (r_0795No1)
   ATP + CDP + 1.3323e-07 prot_P49740 => ADP + CTP  (cytoplasm)
   Genes: NDK_SCHPO

262. mevalonate kinase (gtp) (No1) (r_0737No1)
   (R)-mevalonate + GTP + 1.2684e-05 prot_Q09780 => (R)-5-phosphomevalonic acid + GDP + H+  (cytoplasm)
   Genes: KIME_SCHPO

263. acetyl-CoA C-acetyltransferase (reversible) (No1) (r_0103_REVNo1)
   acetoacetyl-CoA + CoA + 2.7778e-07 prot_Q9UQW6 => 2 acetyl-CoA  (cytoplasm)
   Genes: THIL_SCHPO

264. 2-aminoadipate transaminase (No2) (r_0018No2)
   pmet_r_0018 + 1.0823e-05 prot_O94570 => 2-oxoglutarate + L-2-aminoadipate  (cytoplasm)
   Genes: AATR2_SCHPO

265. 2-aminoadipate transaminase (No3) (r_0018No3)
   pmet_r_0018 + 1.0823e-05 prot_Q9Y7S6 => 2-oxoglutarate + L-2-aminoadipate  (cytoplasm)
   Genes: AATR3_SCHPO

266. 2-aminoadipate transaminase (No4) (r_0018No4)
   pmet_r_0018 + 1.0823e-05 prot_O14192 => 2-oxoglutarate + L-2-aminoadipate  (cytoplasm)
   Genes: AATR1_SCHPO

267. aspartate transaminase (No2) (r_0216No2)
   pmet_r_0216 + 8.6266e-07 prot_O94320 => L-glutamate + oxaloacetate  (cytoplasm)
   Genes: AATM_SCHPO

268. 2-oxo-4-methyl-3-carboxypentanoate decarboxylation (No1) (r_0030No1)
   (2S)-2-isopropyl-3-oxosuccinate [mitochondrion] + H+ [mitochondrion] + 2.2474e-07 prot_O14370 [cytoplasm] => 4-methyl-2-oxopentanoate [mitochondrion] + CO2 [mitochondrion]
   Genes: BCA1_SCHPO

269. leucine transaminase (reversible) (No1) (r_0700_REVNo1)
   4-methyl-2-oxopentanoate [mitochondrion] + L-glutamate [mitochondrion] + 2.584e-07 prot_O14370 [cytoplasm] => 2-oxoglutarate [mitochondrion] + L-leucine [mitochondrion]
   Genes: BCA1_SCHPO

270. isoleucine transaminase (No1) (r_0664No1)
   2-oxoglutarate [mitochondrion] + L-isoleucine [mitochondrion] + 2.584e-07 prot_O14370 [cytoplasm] => (S)-3-methyl-2-oxopentanoate [mitochondrion] + L-glutamate [mitochondrion]
   Genes: BCA1_SCHPO

271. isoleucine transaminase (reversible) (No1) (r_0664_REVNo1)
   (S)-3-methyl-2-oxopentanoate [mitochondrion] + L-glutamate [mitochondrion] + 2.584e-07 prot_O14370 [cytoplasm] => 2-oxoglutarate [mitochondrion] + L-isoleucine [mitochondrion]
   Genes: BCA1_SCHPO

272. L-erythro-4-hydroxyglutamate:2-oxoglutarate aminotransferase (No1) (r_0682No1)
   2-oxoglutarate [mitochondrion] + erythro-4-hydroxy-L-glutamic acid [mitochondrion] + 8.6266e-07 prot_O94320 [cytoplasm] => 4-hydroxy-2-oxoglutarate [mitochondrion] + L-glutamate [mitochondrion]
   Genes: AATM_SCHPO

273. acteylornithine transaminase (No1) (r_0118No1)
   2-acetamido-5-oxopentanoate [mitochondrion] + L-glutamate [mitochondrion] + 1.917e-06 prot_O74548 [cytoplasm] => 2-oxoglutarate [mitochondrion] + N(2)-acetyl-L-ornithine [mitochondrion]
   Genes: ARGD_SCHPO

274. leucine transaminase (No1) (r_0700No1)
   2-oxoglutarate [mitochondrion] + L-leucine [mitochondrion] + 3.0933e-07 prot_O14370 [cytoplasm] => 4-methyl-2-oxopentanoate [mitochondrion] + L-glutamate [mitochondrion]
   Genes: BCA1_SCHPO

275. aspartate transaminase (No1) (r_0217No1)
   L-glutamate [mitochondrion] + oxaloacetate [mitochondrion] + 4.8393e-07 prot_O94320 [cytoplasm] => 2-oxoglutarate [mitochondrion] + L-aspartate [mitochondrion]
   Genes: AATM_SCHPO

276. oxoglutarate dehydrogenase (lipoamide) (No1) (r_0832No1)
   2-oxoglutarate [mitochondrion] + H+ [mitochondrion] + lipoamide [mitochondrion] + 4.2801e-07 prot_O00087 [cytoplasm] + 4.2801e-07 prot_O74378 [cytoplasm] + 4.2801e-07 prot_O94681 [cytoplasm] => CO2 [mitochondrion] + S(8)-succinyldihydrolipoamide [mitochondrion]
   Genes: ODO2_SCHPO and DLDH_SCHPO and ODO1_SCHPO

277. oxoglutarate dehydrogenase (dihydrolipoamide S-succinyltransferase) (No1) (r_0831No1)
   CoA [mitochondrion] + S(8)-succinyldihydrolipoamide [mitochondrion] + 3.0899e-07 prot_O00087 [cytoplasm] + 3.0899e-07 prot_O74378 [cytoplasm] + 3.0899e-07 prot_O94681 [cytoplasm] => dihydrolipoamide [mitochondrion] + succinyl-CoA [mitochondrion]
   Genes: ODO2_SCHPO and DLDH_SCHPO and ODO1_SCHPO

278. glycine-cleavage complex (lipoamide) (arm) (arm_r_0505)
   dihydrolipoamide + NAD => pmet_r_0505  (mitochondrion)
   Genes: (GCSH_SCHPO and GCST_SCHPO and DLDH_SCHPO and GCSP_SCHPO) or (ODO2_SCHPO and DLDH_SCHPO and ODO1_SCHPO)

279. glycine-cleavage complex (lipoamide) (No1) (r_0505No1)
   3.0899e-07 prot_O00087 [cytoplasm] + 3.0899e-07 prot_O14110 [cytoplasm] + 3.0899e-07 prot_Q09785 [cytoplasm] + 3.0899e-07 prot_Q9HDV9 [cytoplasm] + pmet_r_0505 [mitochondrion] => H+ [mitochondrion] + lipoamide [mitochondrion] + NADH [mitochondrion]
   Genes: GCSH_SCHPO and GCST_SCHPO and DLDH_SCHPO and GCSP_SCHPO

280. glycine-cleavage complex (lipoamide) (No1) (r_0504No1)
   H+ [mitochondrion] + L-glycine [mitochondrion] + lipoamide [mitochondrion] + 4.2801e-07 prot_O00087 [cytoplasm] + 4.2801e-07 prot_O14110 [cytoplasm] + 4.2801e-07 prot_Q09785 [cytoplasm] + 4.2801e-07 prot_Q9HDV9 [cytoplasm] => CO2 [mitochondrion] + S(8)-aminomethyldihydrolipoamide [mitochondrion]
   Genes: GCSH_SCHPO and GCST_SCHPO and DLDH_SCHPO and GCSP_SCHPO

281. glycine-cleavage system (lipoamide) (No1) (r_0509No1)
   S(8)-aminomethyldihydrolipoamide [mitochondrion] + THF [mitochondrion] + 3.0899e-07 prot_O00087 [cytoplasm] + 3.0899e-07 prot_O14110 [cytoplasm] + 3.0899e-07 prot_Q09785 [cytoplasm] + 3.0899e-07 prot_Q9HDV9 [cytoplasm] => 5,10-methylenetetrahydrofolate [mitochondrion] + ammonium [mitochondrion] + dihydrolipoamide [mitochondrion]
   Genes: GCSH_SCHPO and GCST_SCHPO and DLDH_SCHPO and GCSP_SCHPO

282. glycine hydroxymethyltransferase (reversible) (arm) (arm_r_0503_REV)
   5,10-methylenetetrahydrofolate + H2O + L-glycine => pmet_r_0503_REV  (mitochondrion)
   Genes: GLYD_SCHPO or GLYM_SCHPO

283. glycine hydroxymethyltransferase (reversible) (No1) (r_0503_REVNo1)
   1.7581e-05 prot_O13972 [cytoplasm] + pmet_r_0503_REV [mitochondrion] => L-serine [mitochondrion] + THF [mitochondrion]
   Genes: GLYD_SCHPO

284. glycine hydroxymethyltransferase (arm) (arm_r_0503)
   L-serine + THF => pmet_r_0503  (mitochondrion)
   Genes: GLYD_SCHPO or GLYM_SCHPO

285. glycine hydroxymethyltransferase (No1) (r_0503No1)
   1.8519e-05 prot_O13972 [cytoplasm] + pmet_r_0503 [mitochondrion] => 5,10-methylenetetrahydrofolate [mitochondrion] + H2O [mitochondrion] + L-glycine [mitochondrion]
   Genes: GLYD_SCHPO

286. glycine cleavage system (No1) (r_0501No1)
   L-glycine [mitochondrion] + NAD [mitochondrion] + THF [mitochondrion] + 3.0899e-07 prot_O00087 [cytoplasm] + 3.0899e-07 prot_O14110 [cytoplasm] + 3.0899e-07 prot_Q09785 [cytoplasm] + 3.0899e-07 prot_Q9HDV9 [cytoplasm] => 5,10-methylenetetrahydrofolate [mitochondrion] + ammonium [mitochondrion] + CO2 [mitochondrion] + NADH [mitochondrion]
   Genes: GCSH_SCHPO and GCST_SCHPO and DLDH_SCHPO and GCSP_SCHPO

287. glycine-cleavage complex (lipoylprotein) (No1) (r_0506No1)
   H+ [mitochondrion] + L-glycine [mitochondrion] + lipoylprotein [mitochondrion] + 3.0899e-07 prot_O00087 [cytoplasm] + 3.0899e-07 prot_O14110 [cytoplasm] + 3.0899e-07 prot_Q09785 [cytoplasm] + 3.0899e-07 prot_Q9HDV9 [cytoplasm] => CO2 [mitochondrion] + S(8)-aminomethyldihydrolipoylprotein [mitochondrion]
   Genes: GCSH_SCHPO and GCST_SCHPO and DLDH_SCHPO and GCSP_SCHPO

288. glycine-cleavage complex (lipoylprotein) (No1) (r_0507No1)
   S(8)-aminomethyldihydrolipoylprotein [mitochondrion] + THF [mitochondrion] + 3.0899e-07 prot_O00087 [cytoplasm] + 3.0899e-07 prot_O14110 [cytoplasm] + 3.0899e-07 prot_Q09785 [cytoplasm] + 3.0899e-07 prot_Q9HDV9 [cytoplasm] => 5,10-methylenetetrahydrofolate [mitochondrion] + ammonium [mitochondrion] + dihydrolipoylprotein [mitochondrion]
   Genes: GCSH_SCHPO and GCST_SCHPO and DLDH_SCHPO and GCSP_SCHPO

289. glycine-cleavage complex (lipoylprotein) (No1) (r_0508No1)
   dihydrolipoylprotein [mitochondrion] + NAD [mitochondrion] + 3.0899e-07 prot_O00087 [cytoplasm] + 3.0899e-07 prot_O14110 [cytoplasm] + 3.0899e-07 prot_Q09785 [cytoplasm] + 3.0899e-07 prot_Q9HDV9 [cytoplasm] => H+ [mitochondrion] + lipoylprotein [mitochondrion] + NADH [mitochondrion]
   Genes: GCSH_SCHPO and GCST_SCHPO and DLDH_SCHPO and GCSP_SCHPO

290. glycine hydroxymethyltransferase (No2) (r_0503No2)
   1.8519e-05 prot_Q10104 [cytoplasm] + pmet_r_0503 [mitochondrion] => 5,10-methylenetetrahydrofolate [mitochondrion] + H2O [mitochondrion] + L-glycine [mitochondrion]
   Genes: GLYM_SCHPO

291. glycine hydroxymethyltransferase (reversible) (No2) (r_0503_REVNo2)
   1.7581e-05 prot_Q10104 [cytoplasm] + pmet_r_0503_REV [mitochondrion] => L-serine [mitochondrion] + THF [mitochondrion]
   Genes: GLYM_SCHPO

292. glycine-cleavage complex (lipoamide) (No2) (r_0505No2)
   3.0899e-07 prot_O00087 [cytoplasm] + pmet_r_0505 [mitochondrion] + 3.0899e-07 prot_O74378 [cytoplasm] + 3.0899e-07 prot_O94681 [cytoplasm] => H+ [mitochondrion] + lipoamide [mitochondrion] + NADH [mitochondrion]
   Genes: ODO2_SCHPO and DLDH_SCHPO and ODO1_SCHPO

293. succinate-CoA ligase (ADP-forming) (No1) (r_1022No1)
   ADP [mitochondrion] + phosphate [mitochondrion] + succinyl-CoA [mitochondrion] + 1.382e-06 prot_O13750 [cytoplasm] + 1.382e-06 prot_O94415 [cytoplasm] => ATP [mitochondrion] + CoA [mitochondrion] + succinate [mitochondrion]
   Genes: SUCB_SCHPO and SUCA_SCHPO

294. succinate dehydrogenase (ubiquinone-6) (No1) (r_1021No1)
   succinate [mitochondrion] + ubiquinone-6 [mitochondrion] + 1.6633e-06 prot_O74882 [cytoplasm] + 1.6633e-06 prot_P21911 [cytoplasm] + 1.6633e-06 prot_Q9P7X0 [cytoplasm] + 1.6633e-06 prot_Q9UTJ7 [cytoplasm] => fumarate [mitochondrion] + ubiquinol-6 [mitochondrion]
   Genes: DHSD_SCHPO and SDHA_SCHPO and SDH3_SCHPO and SDHB_SCHPO

295. fumarase (No1) (r_0451No1)
   fumarate [mitochondrion] + H2O [mitochondrion] + 1.3603e-06 prot_O94552 [cytoplasm] => (S)-malate [mitochondrion]
   Genes: FUMH_SCHPO

296. malate dehydrogenase (No1) (r_0713No1)
   (S)-malate [mitochondrion] + NAD [mitochondrion] + 1.5432e-05 prot_Q9Y7R8 [cytoplasm] => H+ [mitochondrion] + NADH [mitochondrion] + oxaloacetate [mitochondrion]
   Genes: MDHM_SCHPO

297. citrate synthase (No1) (r_0300No1)
   acetyl-CoA [mitochondrion] + H2O [mitochondrion] + oxaloacetate [mitochondrion] + 2.4802e-05 prot_Q10306 [cytoplasm] => citrate [mitochondrion] + CoA [mitochondrion] + H+ [mitochondrion]
   Genes: CISY_SCHPO

298. citrate to cis-aconitate(3-) (arm) (arm_r_0302)
   citrate => pmet_r_0302  (mitochondrion)
   Genes: ACON2_SCHPO or ACON_SCHPO

299. citrate to cis-aconitate(3-) (No1) (r_0302No1)
   0.00019425 prot_Q9P7D4 [cytoplasm] + pmet_r_0302 [mitochondrion] => cis-aconitate [mitochondrion] + H2O [mitochondrion]
   Genes: ACON2_SCHPO

300. cis-aconitate(3-) to isocitrate (arm) (arm_r_0280)
   cis-aconitate + H2O => pmet_r_0280  (mitochondrion)
   Genes: ACON2_SCHPO or ACON_SCHPO

301. cis-aconitate(3-) to isocitrate (No1) (r_0280No1)
   pmet_r_0280 [mitochondrion] + 0.00019425 prot_Q9P7D4 [cytoplasm] => isocitrate [mitochondrion]
   Genes: ACON2_SCHPO

302. isocitrate dehydrogenase (NAD+) (No1) (r_0658No1)
   isocitrate [mitochondrion] + NAD [mitochondrion] + 9.2593e-06 prot_O13696 [cytoplasm] + 9.2593e-06 prot_Q9USP8 [cytoplasm] => 2-oxoglutarate [mitochondrion] + CO2 [mitochondrion] + NADH [mitochondrion]
   Genes: IDH1_SCHPO and IDH2_SCHPO

303. valine transaminase, mitochondiral (No1) (r_1088No1)
   2-oxoglutarate [mitochondrion] + L-valine [mitochondrion] + 2.2474e-07 prot_O14370 [cytoplasm] => 3-methyl-2-oxobutanoate [mitochondrion] + L-glutamate [mitochondrion]
   Genes: BCA1_SCHPO

304. valine transaminase, mitochondiral (reversible) (No1) (r_1088_REVNo1)
   3-methyl-2-oxobutanoate [mitochondrion] + L-glutamate [mitochondrion] + 2.584e-07 prot_O14370 [cytoplasm] => 2-oxoglutarate [mitochondrion] + L-valine [mitochondrion]
   Genes: BCA1_SCHPO

305. homocitrate synthase (No1) (r_1838No1)
   2-oxoglutarate [mitochondrion] + acetyl-CoA [mitochondrion] + H2O [mitochondrion] + 5.4116e-05 prot_Q9Y823 [cytoplasm] => CoA [mitochondrion] + H+ [mitochondrion] + homocitrate [mitochondrion]
   Genes: HOSM_SCHPO

306. 2-methylcitrate dehydratase (arm) (arm_r_0027)
   homocitrate => pmet_r_0027  (mitochondrion)
   Genes: NUP_SCHPO or LYS4_SCHPO

307. 2-methylcitrate dehydratase (No1) (r_0027No1)
   pmet_r_0027 [mitochondrion] + 0.00011111 prot_O74493 [cytoplasm] => but-1-ene-1,2,4-tricarboxylic acid [mitochondrion] + H2O [mitochondrion]
   Genes: NUP_SCHPO

308. homoacontinate hydratase (arm) (arm_r_0542)
   but-1-ene-1,2,4-tricarboxylic acid + H2O => pmet_r_0542  (mitochondrion)
   Genes: ACON2_SCHPO or NUP_SCHPO or LYS4_SCHPO or ACON_SCHPO

309. homoacontinate hydratase (No1) (r_0542No1)
   0.00037037 prot_Q9P7D4 [cytoplasm] + pmet_r_0542 [mitochondrion] => homoisocitrate [mitochondrion]
   Genes: ACON2_SCHPO

310. homoisocitrate dehydrogenase (No1) (r_0545No1)
   homoisocitrate [mitochondrion] + NAD [mitochondrion] + 1.634e-05 prot_O14104 [cytoplasm] => 2-oxoadipic acid [mitochondrion] + CO2 [mitochondrion] + H+ [mitochondrion] + NADH [mitochondrion]
   Genes: LYS12_SCHPO

311. homoacontinate hydratase (reversible) (arm) (arm_r_0542_REV)
   homoisocitrate => pmet_r_0542_REV  (mitochondrion)
   Genes: ACON2_SCHPO or NUP_SCHPO or LYS4_SCHPO or ACON_SCHPO

312. homoacontinate hydratase (reversible) (No1) (r_0542_REVNo1)
   0.00019425 prot_Q9P7D4 [cytoplasm] + pmet_r_0542_REV [mitochondrion] => but-1-ene-1,2,4-tricarboxylic acid [mitochondrion] + H2O [mitochondrion]
   Genes: ACON2_SCHPO

313. 2-methylcitrate dehydratase (reversible) (arm) (arm_r_0027_REV)
   but-1-ene-1,2,4-tricarboxylic acid + H2O => pmet_r_0027_REV  (mitochondrion)
   Genes: NUP_SCHPO or LYS4_SCHPO

314. 2-methylcitrate dehydratase (reversible) (No1) (r_0027_REVNo1)
   0.00011111 prot_O74493 [cytoplasm] + pmet_r_0027_REV [mitochondrion] => homocitrate [mitochondrion]
   Genes: NUP_SCHPO

315. 2-methylcitrate dehydratase (reversible) (No2) (r_0027_REVNo2)
   0.00011111 prot_Q9UT74 [cytoplasm] + pmet_r_0027_REV [mitochondrion] => homocitrate [mitochondrion]
   Genes: LYS4_SCHPO

316. homoacontinate hydratase (reversible) (No2) (r_0542_REVNo2)
   0.00011111 prot_O74493 [cytoplasm] + pmet_r_0542_REV [mitochondrion] => but-1-ene-1,2,4-tricarboxylic acid [mitochondrion] + H2O [mitochondrion]
   Genes: NUP_SCHPO